Nucleotide Salvage Pathway in Bacillus sporothermodurans B4102
Subsystem of EMBL GEMs Bacillus sporothermodurans B4102, a genome-scale metabolic model of Bacillus sporothermodurans B4102. It holds 96 reactions and 52 genes.
The model file names no subsystems; reactions are grouped by the subsystem or pathway that their identifiers have in BiGG, VMH, KEGG or MetaCyc, so a group may be only a fragment of its pathway.

reaction | equation | compartment | EC | gene rule | PMID
2',3'-cyclic-nucleotide phosphodiesterase (UMP) (periplasm) | 2',3'-Cyclic UMP + H2O → 3'-UMP + H+ | periplasm | 3.1.4.16 | WP_066229032.1 | -
3'-nucleotidase (UMP) (periplasm) | 3'-UMP + H2O → Phosphate + Uridine | periplasm | 3.1.3.6 | WP_066229032.1 | -
2',3'-cyclic-nucleotide phosphodiesterase (CMP) (periplasm) | 2',3'-Cyclic CMP + H2O → 3'-cmp + H+ | periplasm | 3.1.4.16 | WP_066229032.1 | -
3'-nucleotidase (CMP) (periplasm) | 3'-cmp + H2O → Cytidine + Phosphate | periplasm | 3.1.3.6 | WP_066229032.1 | -
2',3'-cyclic-nucleotide phosphodiesterase (AMP) (periplasm) | 2',3'-Cyclic AMP + H2O → 3'-AMP + H+ | periplasm | 3.1.4.16 | WP_066229032.1 | -
3'-nucleotidase (AMP) (periplasm) | 3'-AMP + H2O → Adenosine + Phosphate | periplasm | 3.1.3.6 | WP_066229032.1 | -
2',3'-cyclic-nucleotide phosphodiesterase (GMP) (periplasm) | 2',3'-Cyclic GMP + H2O → 3'-GMP + H+ | periplasm | 3.1.4.16 | WP_066229032.1 | -
3'-nucleotidase (GMP) (periplasm) | 3'-GMP + H2O → Guanosine + Phosphate | periplasm | 3.1.3.6 | WP_066229032.1 | -
Adenylate kinase | AMP + ATP ⇌ 2 ADP | cytosol | 2.7.4.3 | B5V89_RS13375 | -
ATP amine hydrolysis (spontaneous) | ATP + H+ + H2O → ITP + Ammonium | cytosol | 3.5.4.18 | none (spontaneous) | -
Nucleoside-triphosphatase (ITP) | H2O + ITP → H+ + IDP + Phosphate | cytosol | 3.6.1.5 | B5V89_RS02030 or WP_066230202.1 | -
Nucleoside triphosphate pyrophosphorylase (itp) | H2O + ITP → H+ + IMP + Diphosphate | cytosol | 3.6.1.8 | WP_066227128.1 or WP_066232920.1 | -
Cytosine deaminase | Cytosine + H+ + H2O → Ammonium + Uracil | cytosol | 3.5.4.1 | WP_066235835.1 | -
Deoxyuridine phosphorylase | Deoxyuridine + Phosphate ⇌ 2-Deoxy-D-ribose 1-phosphate + Uracil | cytosol | 2.4.2.4 | WP_066234671.1 | -
Purine-nucleoside phosphorylase (Deoxyadenosine) | Deoxyadenosine + Phosphate ⇌ 2-Deoxy-D-ribose 1-phosphate + Adenine | cytosol | 2.4.2.1 | deoD or WP_066234669.1 | -
Purine-nucleoside phosphorylase (Deoxyguanosine) | Deoxyguanosine + Phosphate ⇌ 2-Deoxy-D-ribose 1-phosphate + Guanine | cytosol | 2.4.2.4 | deoD or WP_066234669.1 | -
Purine-nucleoside phosphorylase (Deoxyinosine) | Deoxyinosine + Phosphate ⇌ 2-Deoxy-D-ribose 1-phosphate + Hypoxanthine | cytosol | 2.4.2.4 | deoD or WP_066234669.1 | -
Thymidine phosphorylase | Phosphate + Thymidine ⇌ 2-Deoxy-D-ribose 1-phosphate + Thymine | cytosol | 2.4.2.4 | WP_066234671.1 | -
Hypoxanthine dehydrogenase | H2O + Hypoxanthine + NAD+ → H+ + NADH + Xanthine | cytosol | 1.17.1.4 | WP_066230659.1 or WP_066230662.1 | -
Purine-nucleoside phosphorylase (Xanthosine) | Phosphate + Xanthosine ⇌ Alpha-D-Ribose 1-phosphate + Xanthine | cytosol | 2.4.2.1 | deoD or WP_066234669.1 | -
Purine-nucleoside phosphorylase (Adenosine) | Adenosine + Phosphate ⇌ Adenine + Alpha-D-Ribose 1-phosphate | cytosol | 2.4.2.1 | deoD or WP_066234669.1 | -
Adenine deaminase | Adenine + H+ + H2O → Hypoxanthine + Ammonium | cytosol | 3.5.4.2 | WP_066227690.1 | -
Hypoxanthine phosphoribosyltransferase (Hypoxanthine) | Hypoxanthine + 5-Phospho-alpha-D-ribose 1-diphosphate → IMP + Diphosphate | cytosol | 2.4.2.8 | WP_066232898.1 | -
Purine-nucleoside phosphorylase (Inosine) | Inosine + Phosphate ⇌ Hypoxanthine + Alpha-D-Ribose 1-phosphate | cytosol | 2.4.2.15 | deoD or WP_066234669.1 | -
Purine-nucleoside phosphorylase (Guanosine) | Guanosine + Phosphate ⇌ Guanine + Alpha-D-Ribose 1-phosphate | cytosol | 2.4.2.15 | deoD or WP_066234669.1 | -
Guanine phosphoribosyltransferase | Guanine + 5-Phospho-alpha-D-ribose 1-diphosphate → GMP + Diphosphate | cytosol | 2.4.2.8 | WP_066232898.1 | -
Guanylate kinase (GMP:ATP) | ATP + GMP ⇌ ADP + GDP | cytosol | 2.7.4.8 | gmk | -
5'-nucleotidase (GMP) | GMP + H2O → Guanosine + Phosphate | cytosol | 3.1.3.5 | WP_066229032.1 | -
Pyrimidine-nucleoside phosphorylase (uracil) | Phosphate + Uridine ⇌ Alpha-D-Ribose 1-phosphate + Uracil | cytosol | 2.4.2.3 | WP_066234671.1 | -
Uracil phosphoribosyltransferase | 5-Phospho-alpha-D-ribose 1-diphosphate + Uracil → Diphosphate + UMP | cytosol | 2.4.2.9 | WP_066230119.1 or upp | -
5'-nucleotidase (UMP) | H2O + UMP → Phosphate + Uridine | cytosol | 3.1.3.5 | B5V89_RS17240 or WP_066229032.1 or WP_066233590.1 | -
Uridine kinase  ATPUridine | ATP + Uridine → ADP + H+ + UMP | cytosol | 2.7.1.48 | WP_066227348.1 | -
UMP kinase | ATP + UMP ⇌ ADP + UDP | cytosol | 2.7.4.4 | WP_066228692.1 or pyrH | -
Uridine kinase (GTP:Uridine) | GTP + Uridine → GDP + H+ + UMP | cytosol | 2.7.1.48 | WP_066227348.1 | -
Adenine phosphoribosyltransferase | Adenine + 5-Phospho-alpha-D-ribose 1-diphosphate → AMP + Diphosphate | cytosol | 2.4.2.8 | B5V89_RS02850 | -
Xanthine dehydrogenase | H2O + NAD+ + Xanthine → H+ + NADH + Urate | cytosol | 1.17.1.4 | WP_066230659.1 or WP_066230662.1 | -
Xanthine phosphoribosyltransferase | 5-Phospho-alpha-D-ribose 1-diphosphate + Xanthine → Diphosphate + Xanthosine 5'-phosphate | cytosol | 2.4.2.8 | B5V89_RS08305 or WP_066232943.1 | -
5'-nucleotidase (XMP) | H2O + Xanthosine 5'-phosphate → Phosphate + Xanthosine | cytosol | 3.1.3.5 | WP_066229032.1 | -
Xanthosine hydrolase | H2O + Xanthosine → D-Ribose + Xanthine | cytosol | 3.2.2.1 | WP_066229894.1 | -
Cytidylate kinase (CMP) | ATP + CMP ⇌ ADP + CDP | cytosol | 2.7.4.25 | WP_066228692.1 | -
Nucleoside-diphosphate kinase (ATP:CDP) | ATP + CDP ⇌ ADP + CTP | cytosol | 2.7.4.6 | ndk | -
Nucleoside-triphosphatase (CTP) | CTP + H2O → CDP + H+ + Phosphate | cytosol | 3.6.1.5 | WP_066230202.1 | -
Ribonucleoside-diphosphate reductase (CDP) | CDP + Reduced thioredoxin → DCDP + H2O + Oxidized thioredoxin | cytosol | 1.17.4.1 | trxA or WP_084347814.1 or (WP_066232817.1 and WP_066232819.1) | -
Cytidylate kinase (dCMP) | ATP + DCMP ⇌ ADP + DCDP | cytosol | 2.7.4.25 | WP_066228692.1 | -
Nucleoside-diphosphate kinase (ATP:dCDP) | ATP + DCDP ⇌ ADP + DCTP | cytosol | 2.7.4.6 | ndk | -
Nucleoside triphosphate pyrophosphorylase (dctp) | DCTP + H2O → DCMP + H+ + Diphosphate | cytosol | 3.6.1.65 | B5V89_RS00520 or WP_066232920.1 or B5V89_RS08130 | -
5'-nucleotidase (dCMP) | DCMP + H2O → Deoxycytidine + Phosphate | cytosol | 3.1.3.89 | B5V89_RS11145 or WP_066229032.1 | -
Deoxycytidine deaminase | Deoxycytidine + H+ + H2O → Deoxyuridine + Ammonium | cytosol | 3.5.4.5 | B5V89_RS03260 | -
Deoxyuridine kinase (ATP:Deoxyuridine) | ATP + Deoxyuridine → ADP + DUMP + H+ | cytosol | 2.7.1.21 | WP_066235108.1 | -
5'-nucleotidase (dUMP) | DUMP + H2O → Deoxyuridine + Phosphate | cytosol | 3.1.3.89 | B5V89_RS11145 or B5V89_RS17240 or WP_066229032.1 or WP_066233590.1 | -
Thymidylate synthase | DUMP + 5,10-Methylenetetrahydrofolate → 7,8-Dihydrofolate + DTMP | cytosol | 2.1.1.45 | WP_066232539.1 | -
DTMP kinase | ATP + DTMP ⇌ ADP + DTDP | cytosol | 2.7.4.9 | tmk | -
Nucleoside-diphosphate kinase (ATP:dTDP) | ATP + DTDP ⇌ ADP + DTTP | cytosol | 2.7.4.6 | ndk | -
Nucleoside triphosphate pyrophosphorylase (dttp) | DTTP + H2O → DTMP + H+ + Diphosphate | cytosol | 3.6.1.19 | WP_066232920.1 or B5V89_RS08130 | -
5'-nucleotidase (dTMP) | DTMP + H2O → Phosphate + Thymidine | cytosol | 3.1.3.89 | B5V89_RS11145 or B5V89_RS17240 or WP_066229032.1 or WP_066233590.1 | -
Thymidine kinase (ATP:thymidine) | ATP + Thymidine → ADP + DTMP + H+ | cytosol | 2.7.1.21 | WP_066235108.1 | -
Uridylate kinase (dUMP) | ATP + DUMP ⇌ ADP + DUDP | cytosol | 2.7.4.9 | WP_066228692.1 or tmk or pyrH | -
Nucleoside-diphosphate kinase (ATP:dUDP) | ATP + DUDP ⇌ ADP + DUTP | cytosol | 2.7.4.6 | ndk | -
DUTP diphosphatase | DUTP + H2O → DUMP + H+ + Diphosphate | cytosol | 3.6.1.23 | WP_066232815.1 or B5V89_RS08130 | -
Nucleoside triphosphate pyrophosphorylase (ctp) | CTP + H2O → CMP + H+ + Diphosphate | cytosol | 3.6.1.8 | B5V89_RS00520 or WP_066232920.1 or B5V89_RS08130 | -
Ribonucleoside triphosphate reductase  CTP | CTP + Reduced thioredoxin → DCTP + H2O + Oxidized thioredoxin | cytosol | 1.17.4.2 | WP_066229280.1 | -
Diguanylate cyclase | 2 GTP → 2 Diphosphate + Cyclic diguanosine monophosphate | cytosol | - | WP_066227477.1 or WP_066232281.1 or B5V89_RS11795 or WP_066235466.1 or WP_066235951.1 or WP_066236133.1 or WP_084347434.1 or WP_084347747.1 | -
GTP amine hydrolysis (spontaneous) | GTP + H+ + H2O → Ammonium + XTP | cytosol | - | none (spontaneous) | -
Nucleoside triphosphate pyrophosphorylase (xtp) | H2O + XTP → H+ + Diphosphate + Xanthosine 5'-phosphate | cytosol | 3.6.1.66 | WP_066227128.1 | -
Inosine hydrolase | H2O + Inosine → Hypoxanthine + D-Ribose | cytosol | 3.2.2.8 | WP_066229894.1 | -
Linear diguanylate phosphodiesterase | H2O + 5-Phosphoguanylyl(3->5)guanosine → 2 GMP + H+ | cytosol | - | - | -
Nucleoside-diphosphate kinase (ATP:GDP) | ATP + GDP ⇌ ADP + GTP | cytosol | 2.7.4.6 | ndk | -
Nucleoside-diphosphate kinase (ATP:UDP) | ATP + UDP ⇌ ADP + UTP | cytosol | 2.7.4.6 | ndk | -
Nucleoside triphosphate pyrophosphorylase (utp) | H2O + UTP → H+ + Diphosphate + UMP | cytosol | 3.6.1.8 | WP_066232920.1 or B5V89_RS08130 | -
Ribonucleoside triphosphate reductase  UTP | Reduced thioredoxin + UTP → DUTP + H2O + Oxidized thioredoxin | cytosol | 1.17.4.2 | WP_066229280.1 | -
Nicotinate-nucleotide adenylyltransferase | ATP + H+ + Nicotinate D-ribonucleotide ⇌ Deamino-NAD+ + Diphosphate | cytosol | 2.7.7.18 | WP_066227402.1 | -
5'-nucleotidase (CMP) | CMP + H2O → Cytidine + Phosphate | cytosol | 3.1.3.91 | WP_066229032.1 | -
Cytidine deaminase | Cytidine + H+ + H2O → Ammonium + Uridine | cytosol | 3.5.4.5 | B5V89_RS03260 | -
ATP:cytidine 5'-phosphotransferase | ATP + Cytidine → ADP + CMP + H+ | cytosol | 2.7.1.48 | WP_066227348.1 | -
Cytidine kinase (GTP) | Cytidine + GTP → CMP + GDP + H+ | cytosol | 2.7.1.48 | WP_066227348.1 | -
5'-nucleotidase (AMP) | AMP + H2O → Adenosine + Phosphate | cytosol | 3.1.3.5 | WP_066229032.1 | -
Adenosine kinase | Adenosine + ATP → ADP + AMP + H+ | cytosol | 2.7.1.74 | WP_066235422.1 | -
Nucleoside-triphosphatase (GTP) | GTP + H2O → GDP + H+ + Phosphate | cytosol | 3.6.5.6 | WP_066230202.1 | -
Nucleoside triphosphate pyrophosphorylase (gtp) | GTP + H2O → GMP + H+ + Diphosphate | cytosol | 3.6.1.8 | WP_066230972.1 or WP_066232920.1 or B5V89_RS08130 | -
Nucleoside triphosphate pyrophosphorylase (atp) | ATP + H2O → AMP + H+ + Diphosphate | cytosol | 3.6.1.8 | WP_066232920.1 or B5V89_RS08130 | -
Ribonucleoside-diphosphate reductase (ADP) | ADP + Reduced thioredoxin → DADP + H2O + Oxidized thioredoxin | cytosol | 1.17.4.1 | trxA or WP_084347814.1 | -
Deoxyadenylate kinase | ATP + DAMP ⇌ ADP + DADP | cytosol | 2.7.4.3 | B5V89_RS13375 or B5V89_RS08155 | -
Nucleoside-diphosphate kinase (ATP:dADP) | ATP + DADP ⇌ ADP + DATP | cytosol | 2.7.4.6 | ndk | -
DATP amine hydrolysis (spontaneous) | DATP + H+ + H2O → DITP + Ammonium | cytosol | - | none (spontaneous) | -
Nucleoside triphosphate pyrophosphorylase (ditp) | DITP + H2O → DIMP + H+ + Diphosphate | cytosol | 3.6.1.66 | WP_066227128.1 or WP_066232920.1 | -
5'-nucleotidase (dIMP) | DIMP + H2O → Deoxyinosine + Phosphate | cytosol | - | B5V89_RS11145 | -
Nucleoside triphosphate pyrophosphorylase (datp) | DATP + H2O → DAMP + H+ + Diphosphate | cytosol | 3.6.1.19 | WP_066232920.1 or B5V89_RS08130 | -
5'-nucleotidase (dAMP) | DAMP + H2O → Deoxyadenosine + Phosphate | cytosol | 3.1.3.89 | B5V89_RS11145 or WP_066229032.1 | -
Ribonucleoside-diphosphate reductase (GDP) | GDP + Reduced thioredoxin → DGDP + H2O + Oxidized thioredoxin | cytosol | 1.17.4.1 | trxA or WP_084347814.1 or (WP_066232817.1 and WP_066232819.1) | -
Deoxyguanylate kinase (dGMP:ATP) | ATP + DGMP ⇌ ADP + DGDP | cytosol | 2.7.4.8 | gmk | -
Nucleoside-diphosphate kinase (ATP:dGDP) | ATP + DGDP ⇌ ADP + DGTP | cytosol | 2.7.4.6 | ndk | -
Nucleoside triphosphate pyrophosphorylase (dgtp) | DGTP + H2O → DGMP + H+ + Diphosphate | cytosol | 3.6.1.19 | WP_066230972.1 or WP_066232920.1 or B5V89_RS08130 | -
5'-nucleotidase (dGMP) | DGMP + H2O → Deoxyguanosine + Phosphate | cytosol | 3.1.3.89 | B5V89_RS11145 or WP_066229032.1 | -
Ribonucleoside-diphosphate reductase (UDP) | Reduced thioredoxin + UDP → DUDP + H2O + Oxidized thioredoxin | cytosol | 1.17.4.1 | trxA or WP_084347814.1 | -
Ribonucleoside triphosphate reductase  ATP | ATP + Reduced thioredoxin → DATP + H2O + Oxidized thioredoxin | cytosol | 1.17.4.2 | WP_066229280.1 | -
Ribonucleoside triphosphate reductase  GTP | GTP + Reduced thioredoxin → DGTP + H2O + Oxidized thioredoxin | cytosol | 1.17.4.2 | WP_066229280.1 | -